Protoheme biosynthesis in endosymbiont of Riftia pachyptila (vent Ph05)

Class: Porphyrin-containing compound metabolism. Proteins placed by automatic annotation (unreviewed entries).

Sub-pathway: protoheme from protoporphyrin-IX
Step 1 of 1: protoporphyrin ferrochelatase (EC 4.98.1.1); coproporphyrin ferrochelatase (EC 4.99.1.9). Genes: hemH (Rifp1Sym_an00340, G2DB11)
  heme b + 2 H(+) = protoporphyrin IX + Fe(2+) [RHEA:22584]
  Fe-coproporphyrin III + 2 H(+) = coproporphyrin III + Fe(2+) [RHEA:49572]

Not placed at a step:
Other members. Genes: Rifp1Sym_aa00170 (G2D8Z2)
